Organism: Zostera marina
Source: MapMan bin assignment (PLAZA 5.0)

Genes assigned to this bin (1):
- Zosma03g30550

MapMan bin: Photosynthesis > photophosphorylation > photosystem II > photosynthetic acclimation > regulatory acetylation > lysine acetyltransferase (NSI)
Identifier: 1.1.1.5.2.1
Parent bin: Photosynthesis > photophosphorylation > photosystem II > photosynthetic acclimation > regulatory acetylation
